# Glycerolipid metabolism - Mannheimia haemolytica USDA-ARS-USMARC-183
KEGG pathway mhq00561
Organism: Mannheimia haemolytica USDA-ARS-USMARC-183 (Prokaryotes > Bacteria > other Gammaproteobacteria > Mannheimia)
Genes are placed on KEGG's reference pathway by orthology. The organism may not use every step.
Class: Metabolism > Lipid metabolism

## Reactions
  sn-Glycerol 3-phosphate => 1-Acyl-sn-glycerol 3-phosphate. sn-Glycerol 3-phosphate + Acyl-CoA <=> 1-Acyl-sn-glycerol 3-phosphate + CoA (R00851, EC 2.3.1.15). Catalysed by glycerol-3-phosphate O-acyltransferase: D650_20190.
  1-Acyl-sn-glycerol 3-phosphate => Phosphatidate. Phosphatidate + CoA <=> 1-Acyl-sn-glycerol 3-phosphate + Acyl-CoA (R02241, EC 2.3.1.51). Catalysed by 1-acyl-sn-glycerol-3-phosphate acyltransferase: D650_1920.
  Glycerol => sn-Glycerol 3-phosphate. ATP + Glycerol <=> ADP + sn-Glycerol 3-phosphate (R00847, EC 2.7.1.30). Catalysed by glycerol kinase: glpK (D650_26670).
  Acyl phosphate + sn-Glycerol 3-phosphate => 1-Acyl-sn-glycerol 3-phosphate. Acyl phosphate + sn-Glycerol 3-phosphate <=> 1-Acyl-sn-glycerol 3-phosphate + Orthophosphate (R12241, EC 2.3.1.275). Catalysed by acyl phosphate:glycerol-3-phosphate acyltransferase: D650_8710.
  1,2-Diacyl-sn-glycerol => Phosphatidate. ATP + 1,2-Diacyl-sn-glycerol <=> ADP + Phosphatidate (R02240, EC 2.7.1.107). Catalysed by diacylglycerol kinase (ATP): D650_11840.
  Glycerone => Glycerone phosphate. Phosphoenolpyruvate + Glycerone <=> Pyruvate + Glycerone phosphate (R01012, EC 2.7.1.121). Catalysed by phosphoenolpyruvate---glycerone phosphotransferase subunit DhaK: D650_7020; phosphoenolpyruvate---glycerone phosphotransferase subunit DhaL: dhaL (D650_7010); phosphoenolpyruvate---glycerone phosphotransferase subunit DhaM: D650_7000.
  D-Glycerate => 2-Phospho-D-glycerate. D-Glycerate + ATP <=> 2-Phospho-D-glycerate + ADP (R08572, EC 2.7.1.165). Catalysed by glycerate 2-kinase: D650_1760.
  Glycerol <=> D-Glyceraldehyde. Glycerol + NADP+ <=> D-Glyceraldehyde + NADPH + H+ (R01041, EC 1.1.1.2). Catalysed by alcohol dehydrogenase (NADP+): D650_3140.
  Acyl-[acyl-carrier protein] => Acyl phosphate. Acyl-[acyl-carrier protein] + Orthophosphate <=> Acyl phosphate + Acyl-carrier protein (R12240, EC 2.3.1.274). Catalysed by phosphate acyltransferase: D650_24260.

## Compounds on the reference map, across all species
UDP-glucose; Acyl-CoA; sn-Glycerol 3-phosphate; D-Glucose 1-phosphate; Glycerone phosphate; Glycerol; Fatty acid; Acyl-[acyl-carrier protein]; Glycerone; 3-Phospho-D-glycerate; D-Glycerate; Phosphatidate; Triacylglycerol; D-Glyceraldehyde; 2-Phospho-D-glycerate; 1,2-Diacyl-sn-glycerol; 1-Acyl-sn-glycerol 3-phosphate; 3-Hydroxypropanal; 1-Acylglycerol; Acyl phosphate; Propane-1,3-diol; 1,2-Diacyl-3-beta-D-galactosyl-sn-glycerol; 3-D-Glucosyl-1,2-diacylglycerol; 2-Acyl-3-O-(beta-D-galactosyl)-sn-glycerol; 1,2-Diacyl-3-[3-(alpha-D-N-acetylneuraminyl)-beta-D-galactosyl]-sn-glycerol; 3-beta-D-Galactosyl-sn-glycerol; Digalactosyl-diacylglycerol; Acyl1-monogalactosyl-diacylglycerol; Diglucosyldiacylglycerol; Glycerophosphoglycoglycerolipid; Lipoteichoic acid; 1,2-Diacyl-3-alpha-D-glucosyl-sn-glycerol; alpha-Kojibiosyldiacylglycerol; UDP-6-sulfoquinovose; Sulfoquinovosyldiacylglycerol; Glycerophosphoglycoglycerolipid; Lipoteichoic acid; 1,2-Diacyl-3-O-[beta-D-galactosyl-(1->6)-beta-D-galactosyl]-sn-glycerol

## Related pathways
  Glycolysis / Gluconeogenesis; Fatty acid degradation; Glycerophospholipid metabolism
